Organism: Dyella telluris. Proteins placed by automatic annotation (unreviewed entries).

Other members. Genes: nirB (H8F01_04075, A0A7G8Q6C9)

Pathway: nitrate reduction (assimilation) (nitrogen metabolism) in Dyella telluris.
